Organism: Brassica oleracea
Source: MapMan bin assignment (PLAZA 5.0)

Genes assigned to this bin (2):
- BolC1t04771H
- BolC5t33777H

MapMan bin: Photosynthesis > photophosphorylation > chlororespiration > NADH dehydrogenase-like (NDH) complex > subcomplex B > component PnsB3/NDF4
Identifier: 1.1.8.1.3.3
Parent bin: Photosynthesis > photophosphorylation > chlororespiration > NADH dehydrogenase-like (NDH) complex > subcomplex B
